(S)-allantoin degradation in Corynebacterium terpenotabidum Y-11

Class: Nitrogen metabolism. Proteins placed by automatic annotation (unreviewed entries).

Sub-pathway: (S)-ureidoglycolate from allantoate (aminidohydrolase route)
Step 1 of 1: allantoicase (EC 3.5.3.4). Genes: alc (A606_11080, S4XJC7)
  allantoate + H2O = (S)-ureidoglycolate + urea [RHEA:11016]
